Oxidative phosphorylation in Tetrapturus georgii

Class: Energy metabolism. Proteins placed by automatic annotation (unreviewed entries).

Member: cytochrome-c oxidase (EC 7.1.1.9). Genes: COX I (D9I322), COI (E5JHN7)
  4 Fe(II)-[cytochrome c] + O2 + 8 H(+)(in) = 4 Fe(III)-[cytochrome c] + 2 H2O + 4 H(+)(out) [RHEA:11436]
